Organism: Homo sapiens
Evidence: text mining, prediction, high-throughput screens or automatic expansion of pathway diagrams; not curated as such by hand

Text-mined or predicted regulation:
HIF1A (Hypoxia-inducible factor 1-alpha) regulates transcription of [this gene product] [HTRIdb, PAZAR, DoRothEA confidence D; PMID 19828020]
Transcription factors without a cited paper, each regulates transcription of [this gene product]: CTCF, E2F4, EGR1, EPAS1, MITF, STAT1 [PAZAR, DoRothEA confidence D]; SUZ12 [ENCODE-proximal]; TFAP2C [JASPAR, PAZAR, DoRothEA confidence C]; ZHX2 [ReMap, DoRothEA confidence D]

Target: HSF4
Identifier: Q9ULV5
Protein name: Heat shock factor protein 4